Protein translocation > chloroplast > thylakoid membrane SRP insertion system > SRP43-SRP54 transit complex > component cpSRP54
Sequoiadendron giganteum, MapMan bin assignment (PLAZA 5.0)

Identifier: 23.1.7.3.2
Parent bin: Protein translocation > chloroplast > thylakoid membrane SRP insertion system > SRP43-SRP54 transit complex

Genes assigned to this bin (1):
- SEGI_32484
